Pathway: Porphyrin metabolism - Dolichospermum flos-aquae
KEGG pathway dfs00860
Organism: Dolichospermum flos-aquae (Prokaryotes > Bacteria > Cyanobacteriota > Dolichospermum)
Genes are placed on KEGG's reference pathway by orthology. The organism may not use every step.
Class: Metabolism > Metabolism of cofactors and vitamins

Porphyrins are a group of chemical compounds with the backbone ring structure consisting of four linked pyrrole units. Metal complexes of porphyrins, as well as those of corrinoids with the one-carbon shorter ring structure, play important biological roles. They include iron-containing heme, magnesium-containing chlorophyll, nickel-containing coenzyme F430 and cobalt-containing cobamide (such as vitamin B12 coenzyme) as shown in this map.

Heme biosynthesis, plants and bacteria, glutamate => heme (module M00121, complete in this genome):
(1) L-Glutamate => L-Glutamyl-tRNA(Glu). tRNA(Glu) + L-Glutamate + ATP <=> L-Glutamyl-tRNA(Glu) + Diphosphate + AMP (R05578, EC 6.1.1.17). Catalysed by glutamyl-tRNA synthetase: HGD76_05410.
(2) L-Glutamyl-tRNA(Glu) => (S)-4-Amino-5-oxopentanoate. L-Glutamyl-tRNA(Glu) + NADPH + H+ <=> (S)-4-Amino-5-oxopentanoate + tRNA(Glu) + NADP+ (R04109, EC 1.2.1.70). Catalysed by glutamyl-tRNA reductase: HGD76_22755.
(3) (S)-4-Amino-5-oxopentanoate => 5-Aminolevulinate. 5-Aminolevulinate <=> (S)-4-Amino-5-oxopentanoate (R02272, EC 5.4.3.8). Catalysed by glutamate-1-semialdehyde 2,1-aminomutase: hemL (HGD76_03020).
(4) 5-Aminolevulinate => Porphobilinogen. 2 5-Aminolevulinate <=> Porphobilinogen + 2 H2O (R00036, EC 4.2.1.24). Catalysed by porphobilinogen synthase: hemB (HGD76_04390), hemB (HGD76_10425).
(5) Porphobilinogen => Hydroxymethylbilane. 4 Porphobilinogen + H2O <=> Hydroxymethylbilane + 4 Ammonia (R00084, EC 2.5.1.61). Catalysed by hydroxymethylbilane synthase: hemC (HGD76_05050).
(6) Hydroxymethylbilane => Uroporphyrinogen III. Hydroxymethylbilane <=> Uroporphyrinogen III + H2O (R03165, EC 4.2.1.75). Catalysed by uroporphyrinogen-III synthase: HGD76_19410.
(7) Uroporphyrinogen III => Coproporphyrinogen III. Uroporphyrinogen III <=> Coproporphyrinogen III + 4 CO2 (R03197, EC 4.1.1.37). Catalysed by uroporphyrinogen decarboxylase: HGD76_01595.
(8) Coproporphyrinogen III => Protoporphyrinogen IX. Coproporphyrinogen III + Oxygen <=> Protoporphyrinogen IX + 2 CO2 + 2 H2O (R03220, EC 1.3.3.3). Catalysed by coproporphyrinogen III oxidase: hemF (HGD76_10375). Alternatively: Coproporphyrinogen III + 2 S-Adenosyl-L-methionine <=> Protoporphyrinogen IX + 2 CO2 + 2 L-Methionine + 2 5'-Deoxyadenosine (R06895, EC 1.3.98.3). Catalysed by oxygen-independent coproporphyrinogen III oxidase: hemN (HGD76_06255).
(9) Protoporphyrinogen IX => Protoporphyrin. Protoporphyrinogen IX + 3 Acceptor <=> Protoporphyrin + 3 Reduced acceptor (R12605, EC 1.3.99.-). Catalysed by protoporphyrinogen IX oxidase: hemJ (HGD76_16525).
(10) Protoporphyrin => Heme. Protoporphyrin + Fe2+ <=> Heme + 2 H+ (R00310, EC 4.98.1.1). Catalysed by protoporphyrin/coproporphyrin ferrochelatase: HGD76_01650, HGD76_14145.

Cobalamin biosynthesis, anaerobic, uroporphyrinogen III => sirohydrochlorin => cobyrinate a,c-diamide (module M00924, partly present):
(1) Uroporphyrinogen III => Precorrin 2. 2 S-Adenosyl-L-methionine + Uroporphyrinogen III <=> 2 S-Adenosyl-L-homocysteine + Precorrin 2 (R03194, EC 2.1.1.107). Catalysed by uroporphyrin-III C-methyltransferase: cobA (HGD76_14785), cobA (HGD76_19405).
(2) Precorrin 2 => Sirohydrochlorin. Reaction R03947. No gene is listed for this step.
(3) Sirohydrochlorin => Cobalt-sirohydrochlorin. Sirohydrochlorin + Cobalt ion <=> Cobalt-sirohydrochlorin + 2 H+ (R05807, EC 4.99.1.3). Catalysed by sirohydrochlorin cobaltochelatase: HGD76_14780.
(4) Cobalt-sirohydrochlorin => Cobalt-factor III. Cobalt-sirohydrochlorin + S-Adenosyl-L-methionine <=> Cobalt-factor III + S-Adenosyl-L-homocysteine (R05808, EC 2.1.1.151). Catalysed by precorrin-2/cobalt-factor-2 C20-methyltransferase: HGD76_18770.
(5) Cobalt-factor III => Cobalt-precorrin 4. S-Adenosyl-L-methionine + Cobalt-factor III + Reduced acceptor <=> S-Adenosyl-L-homocysteine + Cobalt-precorrin 4 + Acceptor (R11580, EC 2.1.1.272). Catalysed by cobalt-precorrin 5A hydrolase / cobalt-factor III methyltransferase / precorrin-3B C17-methyltransferase: cobJ (HGD76_18765).
(6) Cobalt-precorrin 4 => Cobalt-precorrin 5A. Cobalt-precorrin 4 + S-Adenosyl-L-methionine <=> Cobalt-precorrin 5A + S-Adenosyl-L-homocysteine (R05810, EC 2.1.1.271). Catalysed by precorrin-4/cobalt-precorrin-4 C11-methyltransferase: cobM (HGD76_05680).
(7) Cobalt-precorrin 5A => Cobalt-precorrin 5B. Cobalt-precorrin 5A + H2O <=> Cobalt-precorrin 5B + Acetaldehyde (R07772, EC 3.7.1.12). Catalysed by cobalt-precorrin 5A hydrolase: HGD76_07560; cobalt-precorrin 5A hydrolase / cobalt-factor III methyltransferase / precorrin-3B C17-methyltransferase: cobJ.
(8) Cobalt-precorrin 5B => Cobalt-precorrin 6. Cobalt-precorrin 5B + S-Adenosyl-L-methionine <=> Cobalt-precorrin 6 + S-Adenosyl-L-homocysteine (R07773, EC 2.1.1.195). Catalysed by cobalt-precorrin-5B (C1)-methyltransferase: HGD76_17375.
(9) Cobalt-precorrin 6 => Cobalt-dihydro-precorrin 6. Cobalt-precorrin 6 + NADH + H+ <=> Cobalt-dihydro-precorrin 6 + NAD+ (R05812, EC 1.3.1.106). Catalysed by precorrin-6A/cobalt-precorrin-6A reductase: HGD76_05125.
(10) Cobalt-dihydro-precorrin 6 => Cobalt-precorrin 7. Cobalt-dihydro-precorrin 6 + S-Adenosyl-L-methionine <=> Cobalt-precorrin 7 + S-Adenosyl-L-homocysteine + CO2 (R07774, EC 2.1.1.196). Catalysed by precorrin-6B C5,15-methyltransferase / cobalt-precorrin-6B C5,C15-methyltransferase: cbiE (HGD76_18790); cobalt-precorrin-6B (C15)-methyltransferase: cbiT (HGD76_17570).
(11) Cobalt-precorrin 7 => Cobalt-precorrin 8. Cobalt-precorrin 7 + S-Adenosyl-L-methionine <=> Cobalt-precorrin 8 + S-Adenosyl-L-homocysteine (R07775, EC 2.1.1.289). Catalysed by precorrin-6B C5,15-methyltransferase / cobalt-precorrin-6B C5,C15-methyltransferase: cbiE.
(12) Cobalt-precorrin 8 <=> Cobyrinate (R05814, EC 5.4.99.60). Catalysed by precorrin-8X/cobalt-precorrin-8 methylmutase: HGD76_15010, HGD76_18775.
(13) Cobyrinate => Cob(II)yrinate a,c diamide. Cobyrinate + 2 L-Glutamine + 2 ATP + 2 H2O <=> Cob(II)yrinate a,c diamide + 2 L-Glutamate + 2 ADP + 2 Orthophosphate (R05815, EC 6.3.5.11). Catalysed by cobyrinic acid a,c-diamide synthase: HGD76_18655.

Cobalamin biosynthesis, aerobic, uroporphyrinogen III => precorrin 2 => cobyrinate a,c-diamide (module M00925, partly present):
(1) Uroporphyrinogen III => Precorrin 2. Reaction R03194 (cobA), as in step 1 of module M00924.
(2) Precorrin 2 => Precorrin 3A. S-Adenosyl-L-methionine + Precorrin 2 <=> S-Adenosyl-L-homocysteine + Precorrin 3A + H+ (R03948, EC 2.1.1.130). Catalysed by precorrin-2/cobalt-factor-2 C20-methyltransferase: HGD76_18770.
(3) Precorrin 3A => Precorrin 3B. Reaction R05217. No gene is listed for this step.
(4) Precorrin 3B => Precorrin 4. S-Adenosyl-L-methionine + Precorrin 3B <=> S-Adenosyl-L-homocysteine + Precorrin 4 (R05180, EC 2.1.1.131). Catalysed by cobalt-precorrin 5A hydrolase / cobalt-factor III methyltransferase / precorrin-3B C17-methyltransferase: cobJ.
(5) Precorrin 4 => Precorrin 5. S-Adenosyl-L-methionine + Precorrin 4 <=> S-Adenosyl-L-homocysteine + Precorrin 5 (R05181, EC 2.1.1.133). Catalysed by precorrin-4/cobalt-precorrin-4 C11-methyltransferase: cobM.
(6) Precorrin 5 => Precorrin 6X. Reaction R05219. No gene is listed for this step.
(7) Precorrin 6X => Precorrin 6Y. Precorrin 6Y + NADP+ <=> Precorrin 6X + NADPH + H+ (R05150, EC 1.3.1.54). Catalysed by precorrin-6A/cobalt-precorrin-6A reductase: HGD76_05125.
(8) Precorrin 6Y => Precorrin 8X. 2 S-Adenosyl-L-methionine + Precorrin 6Y <=> 2 S-Adenosyl-L-homocysteine + Precorrin 8X + CO2 (R05149, EC 2.1.1.132). Catalysed by precorrin-6B C5,15-methyltransferase / cobalt-precorrin-6B C5,C15-methyltransferase: cbiE.
(9) Precorrin 8X <=> Hydrogenobyrinate (R05177, EC 5.4.99.61). Catalysed by precorrin-8X/cobalt-precorrin-8 methylmutase: HGD76_15010, HGD76_18775.
(10) Hydrogenobyrinate => Hydrogenobyrinate a,c diamide. Hydrogenobyrinate + 2 L-Glutamine + 2 ATP + 2 H2O <=> Hydrogenobyrinate a,c diamide + 2 Orthophosphate + 2 L-Glutamate + 2 ADP (R05224, EC 6.3.5.9). Catalysed by cobyrinic acid a,c-diamide synthase: HGD76_18655.
(11) Hydrogenobyrinate a,c diamide => Cob(II)yrinate a,c diamide. Hydrogenobyrinate a,c diamide + Cobalt ion + ATP + H2O <=> Cob(II)yrinate a,c diamide + Orthophosphate + ADP + H+ (R05227, EC 6.6.1.2). Catalysed by cobaltochelatase CobN: cobN (HGD76_13920).

Cobalamin biosynthesis, cobyrinate a,c-diamide => cobalamin (module M00122, partly present):
(1) Cob(II)yrinate a,c diamide => Adenosyl cobyrinate a,c diamide. 2 ATP + 2 Cob(II)yrinate a,c diamide + [Reduced NADPH---hemoprotein reductase] <=> 2 Triphosphate + 2 Adenosyl cobyrinate a,c diamide + [Oxidized NADPH---hemoprotein reductase] (R12184, EC 2.5.1.17). Catalysed by cob(I)alamin adenosyltransferase: HGD76_02835; cob(I)alamin adenosyltransferase: HGD76_20625, cobO (HGD76_21720).
(2) Adenosyl cobyrinate a,c diamide => Adenosyl cobyrinate hexaamide. Adenosyl cobyrinate a,c diamide + 4 L-Glutamine + 4 ATP + 4 H2O <=> Adenosyl cobyrinate hexaamide + 4 L-Glutamate + 4 Orthophosphate + 4 ADP (R05225, EC 6.3.5.10). Catalysed by adenosylcobyric acid synthase: cobQ (HGD76_20580).
(3) Adenosyl cobyrinate hexaamide => Adenosyl cobinamide. ATP + Adenosyl cobyrinate hexaamide + (R)-1-Aminopropan-2-ol <=> ADP + Orthophosphate + Adenosyl cobinamide (R07302, EC 6.3.1.10). Catalysed by adenosylcobinamide-phosphate synthase: HGD76_10860.
(4) Adenosyl cobinamide => Adenosyl cobinamide phosphate. Adenosyl cobinamide + ATP <=> Adenosyl cobinamide phosphate + ADP (R05221, EC 2.7.1.156). Catalysed by adenosylcobinamide kinase / adenosylcobinamide-phosphate guanylyltransferase: cobU (HGD76_08815). Alternatively: Adenosyl cobinamide + GTP <=> Adenosyl cobinamide phosphate + GDP (R06558, EC 2.7.1.156). Catalysed by adenosylcobinamide kinase / adenosylcobinamide-phosphate guanylyltransferase: cobU.
Alternative to steps 3-4: Adenosyl cobyrinate hexaamide => Adenosyl cobinamide phosphate. Adenosyl cobyrinate hexaamide + D-1-Aminopropan-2-ol O-phosphate + ATP <=> Adenosyl cobinamide phosphate + ADP + Orthophosphate (R06529, EC 6.3.1.10). Catalysed by adenosylcobinamide-phosphate synthase: HGD76_10860.
(5) Adenosyl cobinamide phosphate => Adenosine-GDP-cobinamide. Adenosyl cobinamide phosphate + GTP <=> Adenosine-GDP-cobinamide + Diphosphate (R05222, EC 2.7.7.62). Catalysed by adenosylcobinamide kinase / adenosylcobinamide-phosphate guanylyltransferase: cobU.
(6) New starting compound: Dimethylbenzimidazole => N1-(5-Phospho-alpha-D-ribosyl)-5,6-dimethylbenzimidazole. Reaction R04148. No gene is listed for this step.
(7) N1-(5-Phospho-alpha-D-ribosyl)-5,6-dimethylbenzimidazole => alpha-Ribazole. Reaction R04594. No gene is listed for this step.
(8) Adenosine-GDP-cobinamide + alpha-Ribazole => Cobamide coenzyme. Cobamide coenzyme + GMP <=> Adenosine-GDP-cobinamide + alpha-Ribazole (R05223, EC 2.7.8.26). Catalysed by adenosylcobinamide-GDP ribazoletransferase: HGD76_12910.

Further reactions:
Coproporphyrin III => Fe-coproporphyrin III. Fe-coproporphyrin III + 2 H+ <=> Coproporphyrin III + Fe2+ (R11329, EC 4.99.1.9). Catalysed by protoporphyrin/coproporphyrin ferrochelatase: HGD76_01650, HGD76_14145.
Cob(I)yrinate a,c diamide => Adenosyl cobyrinate a,c diamide. Cob(I)yrinate a,c diamide + ATP <=> Adenosyl cobyrinate a,c diamide + Triphosphate (R05220, EC 2.5.1.17). Catalysed by cob(I)alamin adenosyltransferase: HGD76_02835; cob(I)alamin adenosyltransferase: HGD76_20625, cobO.
Uroporphyrinogen I => Coproporphyrinogen I. Uroporphyrinogen I <=> Coproporphyrinogen I + 4 CO2 (R04972, EC 4.1.1.37). Catalysed by uroporphyrinogen decarboxylase: HGD76_01595.
Protoporphyrin => Magnesium protoporphyrin. ATP + Protoporphyrin + Magnesium cation + H2O <=> ADP + Orthophosphate + Magnesium protoporphyrin + 2 H+ (R03877, EC 6.6.1.1). Catalysed by magnesium chelatase subunit H: HGD76_11985, bchH (HGD76_20880); magnesium chelatase subunit D: bchD (HGD76_22750); magnesium chelatase subunit I: bchI (HGD76_12985).
Magnesium protoporphyrin => Magnesium protoporphyrin monomethyl ester. S-Adenosyl-L-methionine + Magnesium protoporphyrin <=> S-Adenosyl-L-homocysteine + Magnesium protoporphyrin monomethyl ester (R04237, EC 2.1.1.11). Catalysed by magnesium-protoporphyrin O-methyltransferase: HGD76_02740.
Magnesium protoporphyrin monomethyl ester => 13(1)-Hydroxy-magnesium-protoporphyrin IX 13-monomethyl ester. Magnesium protoporphyrin monomethyl ester + NADPH + H+ + Oxygen <=> 13(1)-Hydroxy-magnesium-protoporphyrin IX 13-monomethyl ester + NADP+ + H2O (R06265, EC 1.14.13.81). Catalysed by magnesium-protoporphyrin IX monomethyl ester (oxidative) cyclase: acsF (HGD76_05435), acsF (HGD76_06245).
13(1)-Hydroxy-magnesium-protoporphyrin IX 13-monomethyl ester => 13(1)-Oxo-magnesium-protoporphyrin IX 13-monomethyl ester. 13(1)-Hydroxy-magnesium-protoporphyrin IX 13-monomethyl ester + NADPH + H+ + Oxygen <=> 13(1)-Oxo-magnesium-protoporphyrin IX 13-monomethyl ester + NADP+ + 2 H2O (R06266, EC 1.14.13.81). Catalysed by magnesium-protoporphyrin IX monomethyl ester (oxidative) cyclase: acsF.
13(1)-Oxo-magnesium-protoporphyrin IX 13-monomethyl ester => Divinylprotochlorophyllide. 13(1)-Oxo-magnesium-protoporphyrin IX 13-monomethyl ester + NADPH + H+ + Oxygen <=> Divinylprotochlorophyllide + NADP+ + 2 H2O (R06267, EC 1.14.13.81). Catalysed by magnesium-protoporphyrin IX monomethyl ester (oxidative) cyclase: acsF.
Protochlorophyllide => Chlorophyllide. Chlorophyllide + NADP+ <=> Protochlorophyllide + NADPH + H+ (R03845, EC 1.3.1.33). Catalysed by protochlorophyllide reductase: HGD76_09195.
Chlorophyllide => Chlorophyll a. Chlorophyllide + Phytyl diphosphate <=> Chlorophyll a + Diphosphate (R06284, EC 2.5.1.62). Catalysed by chlorophyll/bacteriochlorophyll a synthase: chlG (HGD76_13480).
Bacteriochlorophyllide b => Geranylgeranyl bacteriochlorophyllide b. Bacteriochlorophyllide b + Geranylgeranyl diphosphate <=> Geranylgeranyl bacteriochlorophyllide b + Diphosphate (R11517, EC 2.5.1.133). Catalysed by chlorophyll/bacteriochlorophyll a synthase: chlG.
Geranylgeranyl bacteriochlorophyllide b => Bacteriochlorophyll b. Geranylgeranyl bacteriochlorophyllide b + 3 NADPH + 3 H+ <=> Bacteriochlorophyll b + 3 NADP+ (R11518, EC 1.3.1.111). Catalysed by geranylgeranyl diphosphate/geranylgeranyl-bacteriochlorophyllide a reductase: chlP (HGD76_23605).
Bacteriochlorophyllide a => Geranylgeranyl bacteriochlorophyllide a. Geranylgeranyl diphosphate + Bacteriochlorophyllide a <=> Geranylgeranyl bacteriochlorophyllide a + Diphosphate (R11514, EC 2.5.1.133). Catalysed by chlorophyll/bacteriochlorophyll a synthase: chlG.
Geranylgeranyl bacteriochlorophyllide a => Bacteriochlorophyll a. Bacteriochlorophyll a + 3 NADP+ <=> Geranylgeranyl bacteriochlorophyllide a + 3 NADPH + 3 H+ (R11226, EC 1.3.1.111). Catalysed by geranylgeranyl diphosphate/geranylgeranyl-bacteriochlorophyllide a reductase: chlP.
Chlorophyllide b => Chlorophyll b. Chlorophyllide b + Phytyl diphosphate <=> Chlorophyll b + Diphosphate (R09067, EC 2.5.1.62). Catalysed by chlorophyll/bacteriochlorophyll a synthase: chlG.
Protochlorophyllide => Chlorophyllide. Chlorophyllide + Oxidized ferredoxin + 2 ADP + 2 Orthophosphate <=> Protochlorophyllide + Reduced ferredoxin + 2 ATP + 2 H2O (R06282, EC 1.3.7.7). Catalysed by light-independent protochlorophyllide reductase subunit L: HGD76_15135; light-independent protochlorophyllide reductase subunit N: HGD76_15150; light-independent protochlorophyllide reductase subunit B: HGD76_15140.
Divinylprotochlorophyllide => Divinyl chlorophyllide a. Divinyl chlorophyllide a + NADP+ <=> Divinylprotochlorophyllide + NADPH + H+ (R06286, EC 1.3.1.33). Catalysed by protochlorophyllide reductase: HGD76_09195.
Divinylprotochlorophyllide => Protochlorophyllide. Protochlorophyllide + 2 Oxidized ferredoxin <=> Divinylprotochlorophyllide + 2 Reduced ferredoxin + 2 H+ (R11519, EC 1.3.7.13). Catalysed by 3,8-divinyl protochlorophyllide a 8-vinyl-reductase (ferredoxin): HGD76_17220.
Fe2+ => Fe3+. Oxygen + 4 Fe2+ + 4 H+ <=> 4 Fe3+ + 2 H2O (R00078, EC 1.16.3.1). Catalysed by bacterioferritin: HGD76_23130.
Biliverdin => Bilirubin. Bilirubin + NAD+ <=> Biliverdin + NADH + H+ (R02391, EC 1.3.1.24). Catalysed by biliverdin reductase: HGD76_20120.
Biliverdin => Bilirubin. Bilirubin + NADP+ <=> Biliverdin + NADPH + H+ (R02393, EC 1.3.1.24). Catalysed by biliverdin reductase: HGD76_20120.
Biliverdin => (3Z)-Phycocyanobilin. Biliverdin + 4 Reduced ferredoxin <=> (3Z)-Phycocyanobilin + 4 Oxidized ferredoxin (R05817, EC 1.3.7.5). Catalysed by phycocyanobilin:ferredoxin oxidoreductase: HGD76_15180.
Heme => Heme O. Heme + H2O + trans,trans-Farnesyl diphosphate <=> Heme O + Diphosphate (R07411, EC 2.5.1.141). Catalysed by heme o synthase: HGD76_23875.
Heme O => Heme A. Heme O + H2O + 2 Acceptor <=> Heme A + 2 Reduced acceptor (R07412, EC 1.17.99.9). Catalysed by heme a synthase: HGD76_23870.
Heme => Biliverdin + Fe2+. Heme + 6 Reduced ferredoxin + 3 Oxygen + 6 H+ <=> Biliverdin + Fe2+ + CO + 6 Oxidized ferredoxin + 3 H2O (R11579, EC 1.14.15.20). Catalysed by heme oxygenase (biliverdin-producing, ferredoxin): HGD76_06250, HGD76_20950.
Heme => Biliverdin-IX-delta + Fe2+. Heme + 3 Reduced acceptor + 3 Oxygen <=> Biliverdin-IX-delta + CO + Fe2+ + 3 Acceptor + 3 H2O (R11816, EC 1.14.99.58). Catalysed by heme oxygenase (biliverdin-IX-beta and delta-forming): HGD76_05080.
Heme => Biliverdin-IX-beta + Fe2+. Heme + 3 Reduced acceptor + 3 Oxygen <=> Biliverdin-IX-beta + CO + Fe2+ + 3 Acceptor + 3 H2O (R11817, EC 1.14.99.58). Catalysed by heme oxygenase (biliverdin-IX-beta and delta-forming): HGD76_05080.
Cob(I)alamin => Cobamide coenzyme. ATP + Cob(I)alamin <=> Triphosphate + Cobamide coenzyme (R01492, EC 2.5.1.17). Catalysed by cob(I)alamin adenosyltransferase: HGD76_02835; cob(I)alamin adenosyltransferase: HGD76_20625, cobO.
Cobinamide => Adenosyl cobinamide. ATP + Cobinamide <=> Triphosphate + Adenosyl cobinamide (R07268, EC 2.5.1.17). Catalysed by cob(I)alamin adenosyltransferase: HGD76_02835; cob(I)alamin adenosyltransferase: HGD76_20625, cobO.

Modules complete in this genome:
Heme biosynthesis, plants and bacteria, glutamate => heme (M00121)
